UMP biosynthesis via salvage pathway in Prevotella multiformis DSM 16608

Class: Pyrimidine metabolism. Proteins placed by automatic annotation (unreviewed entries).

Sub-pathway: UMP from uridine
Step 1 of 1: uridine/cytidine kinase (EC 2.7.1.48). Genes: udk (HMPREF9141_2059, F0F8Z2)
  uridine + ATP = UMP + ADP + H(+) [RHEA:16825]
  cytidine + ATP = CMP + ADP + H(+) [RHEA:24674]
